Peptidoglycan biosynthesis in Marinomonas posidonica IVIA-Po-181

Class: Cell wall biogenesis. Proteins placed by automatic annotation (unreviewed entries).

Member: D-alanine--D-alanine ligase (EC 6.3.2.4). Genes: ddl (Mar181_1458, F6CXT9)
  2 D-alanine + ATP = D-alanyl-D-alanine + ADP + phosphate + H(+) [RHEA:11224]
Member: UDP-N-acetylmuramate dehydrogenase (EC 1.3.1.98). Genes: murB (Mar181_1833, F6D164)
  UDP-N-acetyl-alpha-D-muramate + NADP(+) = UDP-N-acetyl-3-O-(1-carboxyvinyl)-alpha-D-glucosamine + NADPH + H(+) [RHEA:12248]
Member: glutamate racemase (EC 5.1.1.3). Genes: murI (Mar181_1832, F6D163)
  L-glutamate = D-glutamate [RHEA:12813]
Member: UDP-N-acetylmuramoyl-L-alanine--D-glutamate ligase (EC 6.3.2.9). Genes: murD (Mar181_1454, F6CXT5)
  UDP-N-acetyl-alpha-D-muramoyl-L-alanine + D-glutamate + ATP = UDP-N-acetyl-alpha-D-muramoyl-L-alanyl-D-glutamate + ADP + phosphate + H(+) [RHEA:16429]
Member: UDP-N-acetylglucosamine 1-carboxyvinyltransferase (EC 2.5.1.7). Genes: murA (Mar181_1969, F6CSF3)
  phosphoenolpyruvate + UDP-N-acetyl-alpha-D-glucosamine = UDP-N-acetyl-3-O-(1-carboxyvinyl)-alpha-D-glucosamine + phosphate [RHEA:18681]
Member: UDP-N-acetylmuramate--L-alanine ligase (EC 6.3.2.8). Genes: murC (Mar181_1457, F6CXT8)
  UDP-N-acetyl-alpha-D-muramate + L-alanine + ATP = UDP-N-acetyl-alpha-D-muramoyl-L-alanine + ADP + phosphate + H(+) [RHEA:23372]
Member: UDP-N-acetylmuramoyl-L-alanyl-D-glutamate--2,6-diaminopimelate ligase (EC 6.3.2.13). Genes: murE (Mar181_1451, F6CXE1)
  UDP-N-acetyl-alpha-D-muramoyl-L-alanyl-D-glutamate + meso-2,6-diaminopimelate + ATP = UDP-N-acetyl-alpha-D-muramoyl-L-alanyl-gamma-D-glutamyl-meso-2,6-diaminopimelate + ADP + phosphate + H(+) [RHEA:23676]
Member: peptidoglycan glycosyltransferase (EC 2.4.99.28). Genes: Mar181_3221 (F6CT78), mrdB (Mar181_1223, F6CVX1), mtgA (Mar181_0150, F6CWG4), ftsW (Mar181_1455, F6CXT6), Mar181_2665 (F6CY64)
  [GlcNAc-(1->4)-Mur2Ac(oyl-L-Ala-gamma-D-Glu-L-Lys-D-Ala-D-Ala)](n)-di-trans,octa-cis-undecaprenyl diphosphate + beta-D-GlcNAc-(1->4)-Mur2Ac(oyl-L-Ala-gamma-D-Glu-L-Lys-D-Ala-D-Ala)-di-trans,octa-cis-undecaprenyl diphosphate = [GlcNAc-(1->4)-Mur2Ac(oyl-L-Ala-gamma-D-Glu-L-Lys-D-Ala-D-Ala)](n+1)-di-trans,octa-cis-undecaprenyl diphosphate + di-trans,octa-cis-undecaprenyl diphosphate + H(+) [RHEA:23708]
Member: UDP-N-acetylmuramoyl-tripeptide--D-alanyl-D-alanine ligase (EC 6.3.2.10). Genes: murF (Mar181_1452, F6CXE2)
  D-alanyl-D-alanine + UDP-N-acetyl-alpha-D-muramoyl-L-alanyl-gamma-D-glutamyl-meso-2,6-diaminopimelate + ATP = UDP-N-acetyl-alpha-D-muramoyl-L-alanyl-gamma-D-glutamyl-meso-2,6-diaminopimeloyl-D-alanyl-D-alanine + ADP + phosphate + H(+) [RHEA:28374]
Member: phospho-N-acetylmuramoyl-pentapeptide-transferase (EC 2.7.8.13). Genes: mraY (Mar181_1453, F6CXT4)
  UDP-N-acetyl-alpha-D-muramoyl-L-alanyl-gamma-D-glutamyl-meso-2,6-diaminopimeloyl-D-alanyl-D-alanine + di-trans,octa-cis-undecaprenyl phosphate = di-trans,octa-cis-undecaprenyl diphospho-N-acetyl-alpha-D-muramoyl-L-alanyl-D-glutamyl-meso-2,6-diaminopimeloyl-D-alanyl-D-alanine + UMP [RHEA:28386]
Member: undecaprenyldiphospho-muramoylpentapeptide beta-N-acetylglucosaminyltransferase (EC 2.4.1.227). Genes: murG (Mar181_1456, F6CXT7)
  di-trans,octa-cis-undecaprenyl diphospho-N-acetyl-alpha-D-muramoyl-L-alanyl-D-glutamyl-meso-2,6-diaminopimeloyl-D-alanyl-D-alanine + UDP-N-acetyl-alpha-D-glucosamine = di-trans,octa-cis-undecaprenyl diphospho-[N-acetyl-alpha-D-glucosaminyl-(1->4)]-N-acetyl-alpha-D-muramoyl-L-alanyl-D-glutamyl-meso-2,6-diaminopimeloyl-D-alanyl-D-alanine + UDP + H(+) [RHEA:31227]
Other members. Genes: Mar181_1996 (F6CSI0), murJ (Mar181_3299, F6CTU9), mrdA (Mar181_1222, F6CVX0), Mar181_1226 (F6CVX4), ftsI (Mar181_1450, F6CXE0)
